Protein lipoylation via endogenous pathway in Mucilaginibacter gracilis

Class: Protein modification. Proteins placed by automatic annotation (unreviewed entries).

Sub-pathway: protein N(6)-(lipoyl)lysine from octanoyl-[acyl-carrier-protein]
Step 1 of 2: lipoyl(octanoyl) transferase (EC 2.3.1.181). Genes: lipB (BDD43_5887, A0A495J9C3)
  octanoyl-[ACP] + L-lysyl-[protein] = N(6)-octanoyl-L-lysyl-[protein] + holo-[ACP] + H(+) [RHEA:17665]
Step 2 of 2: lipoyl synthase (EC 2.8.1.8). Genes: lipA (BDD43_5790, A0A495JBS7)
  [[Fe-S] cluster scaffold protein carrying a second [4Fe-4S](2+) cluster] + N(6)-octanoyl-L-lysyl-[protein] + 2 oxidized [2Fe-2S]-[ferredoxin] + 2 S-adenosyl-L-methionine + 4 H(+) = [[Fe-S] cluster scaffold protein] + N(6)-[(R)-dihydrolipoyl]-L-lysyl-[protein] + 4 Fe(3+) + 2 hydrogen sulfide + 2 5'-deoxyadenosine + 2 L-methionine + 2 reduced [2Fe-2S]-[ferredoxin] [RHEA:16585]
